Organism: Photorhabdus thracensis. Proteins placed by automatic annotation (unreviewed entries).

Member: ribonucleoside-diphosphate reductase (EC 1.17.4.1). Genes: VY86_01390 (A0A0F7LJD7), VY86_16420 (A0A0F7LQ69)
  a 2'-deoxyribonucleoside 5'-diphosphate + [thioredoxin]-disulfide + H2O = a ribonucleoside 5'-diphosphate + [thioredoxin]-dithiol [RHEA:23252]
Other members. Genes: VY86_16415 (A0A0F7LMX8)

Pathway: DNA replication (genetic information processing) in Photorhabdus thracensis.
